L-phenylalanine biosynthesis in Paenilisteria riparia FSL S10-1204

Class: Amino-acid biosynthesis. Proteins placed by automatic annotation (unreviewed entries).

Sub-pathway: phenylpyruvate from prephenate
Step 1 of 1: prephenate dehydratase (EC 4.2.1.51). Genes: pheA (PRIP_11204, W7D567)
  prephenate + H(+) = 3-phenylpyruvate + CO2 + H2O [RHEA:21648]
